O-Antigen nucleotide sugar biosynthesis - Lysinibacter sp. HNR
KEGG pathway lyh00541
Organism: Lysinibacter sp. HNR (Prokaryotes > Bacteria > Actinomycetota > Lysinibacter)
Projected from a reference pathway through KEGG orthologs, so not all of it need apply to this organism.
Only part of this genome's gene assignments is listed here.
Class: Metabolism > Glycan biosynthesis and metabolism

[dTDP-L-Rha biosynthesis, Glc-1P => dTDP-L-Rha (module M00793, complete in this genome)]
1. D-Glucose 1-phosphate => dTDP-glucose. dTTP + D-Glucose 1-phosphate <=> Diphosphate + dTDP-glucose (R02328, EC 2.7.7.24). Catalysed by glucose-1-phosphate thymidylyltransferase: rfbA (FrondiHNR_03850).
2. dTDP-glucose => dTDP-4-oxo-6-deoxy-D-glucose. dTDP-glucose <=> dTDP-4-oxo-6-deoxy-D-glucose + H2O (R06513, EC 4.2.1.46). Catalysed by dTDP-glucose 4,6-dehydratase: rfbB (FrondiHNR_03835).
3. dTDP-4-oxo-6-deoxy-D-glucose <=> dTDP-4-dehydro-beta-L-rhamnose (R06514, EC 5.1.3.13). Catalysed by dTDP-4-dehydrorhamnose 3,5-epimerase: rfbC (FrondiHNR_03845).
4. dTDP-4-dehydro-beta-L-rhamnose => dTDP-L-rhamnose. dTDP-L-rhamnose + NADP+ <=> dTDP-4-dehydro-beta-L-rhamnose + NADPH + H+ (R02777, EC 1.1.1.133). Catalysed by dTDP-4-dehydrorhamnose reductase: rfbD (FrondiHNR_03830).

[Further reactions]
* UDP-glucose => UDP-glucuronate. UDP-glucose + H2O + 2 NAD+ <=> UDP-glucuronate + 2 NADH + 2 H+ (R00286, EC 1.1.1.22). Catalysed by UDPglucose 6-dehydrogenase: FrondiHNR_04300.
* GDP-4-dehydro-6-deoxy-D-mannose => GDP-4-amino-4,6-dideoxy-alpha-D-mannose. GDP-4-amino-4,6-dideoxy-alpha-D-mannose + 2-Oxoglutarate <=> GDP-4-dehydro-6-deoxy-D-mannose + L-Glutamate (R10460, EC 2.6.1.102). Catalysed by perosamine synthetase: FrondiHNR_03990.
* D-Mannose 1-phosphate <=> GDP-mannose. GTP + D-Mannose 1-phosphate <=> Diphosphate + GDP-mannose (R00885, EC 2.7.7.13). Catalysed by mannose-1-phosphate guanylyltransferase: FrondiHNR_11420.
* D-Glucose 1-phosphate <=> UDP-glucose. UTP + D-Glucose 1-phosphate <=> Diphosphate + UDP-glucose (R00289, EC 2.7.7.9). Catalysed by UTP--glucose-1-phosphate uridylyltransferase: galU (FrondiHNR_04260).
* N-Acetyl-alpha-D-glucosamine 1-phosphate => UDP-N-acetyl-alpha-D-glucosamine. UTP + N-Acetyl-alpha-D-glucosamine 1-phosphate <=> Diphosphate + UDP-N-acetyl-alpha-D-glucosamine (R00416, EC 2.7.7.23). Catalysed by bifunctional UDP-N-acetylglucosamine pyrophosphorylase / glucosamine-1-phosphate N-acetyltransferase: glmU (FrondiHNR_04465).

[Modules complete in this genome]
* dTDP-L-Rha biosynthesis, Glc-1P => dTDP-L-Rha (M00793)
